# Peroxisome - Bermanella marisrubri
KEGG pathway bmar04146
Organism: Bermanella marisrubri (Prokaryotes > Bacteria > other Gammaproteobacteria > Bermanella)
Projected from a reference pathway through KEGG orthologs, so not all of it need apply to this organism.
Only part of this genome's gene assignments is listed here.
Class: Cellular Processes > Transport and catabolism

Genes
* HF888_07860: NADP-dependent isocitrate dehydrogenase [K00031; EC 1.1.1.42]
* HF888_07580: FAD-binding oxidoreductase [K00803; EC 2.5.1.26]
* HF888_11030: alanine--glyoxylate aminotransferase family protein [K00830; EC 2.6.1.44, 2.6.1.45, 2.6.1.51]
* HF888_11110: hydroxymethylglutaryl-CoA lyase [K01640; EC 4.1.3.4]
* HF888_02730: CoA transferase [K01796; EC 5.1.99.4]
* HF888_03070: AMP-binding protein [K01897; EC 6.2.1.3]
* HF888_06125: AMP-binding protein [K01897; EC 6.2.1.3]
* HF888_06750: long-chain fatty acid CoA synthetase [K01897; EC 6.2.1.3]
* HF888_14300: AMP-binding protein [K01897; EC 6.2.1.3]
* sodB (HF888_04340): superoxide dismutase [Fe] [K04564; EC 1.15.1.1]
* HF888_09660: NAD-dependent epimerase/dehydratase family protein [K13356; EC 1.2.1.84]
